L-histidine degradation into L-glutamate in Ruegeria pomeroyi DSS-3

Class: Amino-acid degradation. Proteins placed by automatic annotation (unreviewed entries).

Sub-pathway: N-formimidoyl-L-glutamate from L-histidine
Step 2 of 3: urocanate hydratase (EC 4.2.1.49). Genes: hutU (SPO2193, Q5LRD6)
  4-imidazolone-5-propanoate = trans-urocanate + H2O [RHEA:13101]
